Organism: Zea mays CML228
Source: MaizeGDB_E2P2_CML228 E2P2 pathway table (computationally predicted pathway/genome database)

Reactions in order:
1. stachyose + H2O => raffinose + α-D-galactopyranose (EC 3.2.1.22)
   enzyme: alpha-galactosidase, encoded by Zm00022ab045390, Zm00022ab045400, Zm00022ab089550, Zm00022ab255420, Zm00022ab311700, Zm00022ab336500
2. raffinose + H2O => α-D-galactopyranose + sucrose (EC 3.2.1)
   no enzyme is linked to this step in the database
3. α-D-galactopyranose + ATP => H+ + α-D-galactose 1-phosphate + ADP (EC 2.7.1.6)
   enzyme: galactokinase, encoded by Zm00022ab064000
   follows step 4
4. H+ + α-D-galactose 1-phosphate + UTP => UDP-α-D-galactose + diphosphate (EC 2.7.7.10, 2.7.7.64)
   enzyme: UTP--hexose-1-phosphate uridylyltransferase, encoded by Zm00022ab230150, Zm00022ab277960
   follows step 5
5. UDP-α-D-galactose <=> UDP-α-D-glucose (EC 5.1.3.2)
   enzyme: UDP-glucose 4-epimerase, encoded by Zm00022ab016810, Zm00022ab043100, Zm00022ab098850, Zm00022ab315490, Zm00022ab325250
6. UDP-α-D-glucose + α-D-galactose 1-phosphate => UDP-α-D-galactose + α-D-glucopyranose 1-phosphate (EC 2.7.7.12)
   no enzyme is linked to this step in the database
   follows step 3
7. α-D-glucopyranose 1-phosphate + UTP + H+ <=> UDP-α-D-glucose + diphosphate (EC 2.7.7.64, 2.7.7.9)
   enzyme: UTP-monosaccharide-1-phosphate uridylyltransferase, encoded by Zm00022ab230150, Zm00022ab277960
   follows step 5, 3

Genes (14): Zm00022ab045390, Zm00022ab045400, Zm00022ab089550, Zm00022ab255420, Zm00022ab311700, Zm00022ab336500, Zm00022ab064000, Zm00022ab230150, Zm00022ab277960, Zm00022ab016810, Zm00022ab043100, Zm00022ab098850, Zm00022ab315490, Zm00022ab325250

The pathway described above is: stachyose degradation

Identifier: PWY-6527
Pathway class: Sugar Degradation
Evidence in the reference record: computational

Summary (from the reference record of this pathway):
Translocation of raffinose and stachyose is pronounced in members of the Cucurbitaceae family. One of the photosynthetic products in Cucurbitaceae is translocated as raffinose and stachyose [PMID 12943544]. Galactose metabolism in fruits is poorly understood as compared to sucrose metabolism, Cucurbitaceae plants are excellent models to elucidate the various pathways of galactose metabolism, particularly those involved in fruit ripening [PMID 16829585]. This pathway describes the degradation of stachyose and raffinose and recruitment of α-D-galactose into the fruit sink where a series of enzymes phosphorylate them. Free galactose is not present in the sink tissues. The raffinose and stachyose oligosaccharides are first subjected to α-galactosidase activity, which release free galactose into the sink tissue. The pathway begins by the hydrolytic removal of α-D-galactose and is translocated into the fruit sink [PMID 16662141].
